AGORA2 Brachyspira aalborgi PC2022III: Pentose and glucuronate interconversions
Organism: Brachyspira aalborgi PC2022III
9 reactions and 9 genes.

1. arabinose-5-phosphate isomerase, EC 5.3.1.13
   D-ribulose 5-phosphate(2-) <=> D-Arabinose 5-phosphate  (cytosol)
   Genes: Brachyspira_aalborgi_PC2022III__.RAST.CDS.2344
   MetaNetX MNXR300

2. L-arabinitol:NADP oxidoreductase, EC 1.1.1.21
   L-arabinitol + NADP+ <=> L-arabinose + H+ + NADPH  (cytosol)
   Genes: Brachyspira_aalborgi_PC2022III__.RAST.CDS.1613
   MetaNetX MNXR757

3. glucuronate isomerase (D-glucuronate), EC 5.3.1.12
   D-glucuronate <=> D-Fructuronate  (cytosol)
   Genes: Brachyspira_aalborgi_PC2022III__.RAST.CDS.772
   MetaNetX MNXR2849

4. Mannonate oxidoreductase, EC 1.1.1.57
   D-Mannonate + NAD+ <=> D-Fructuronate + H+ + NADH  (cytosol)
   Genes: Brachyspira_aalborgi_PC2022III__.RAST.CDS.770
   MetaNetX MNXR3421

5. glucuronate isomerase (D-galacturonate), EC 5.3.1.12
   D-Galacturonate <=> D-Tagaturonate  (cytosol)
   Genes: Brachyspira_aalborgi_PC2022III__.RAST.CDS.772
   MetaNetX MNXR84894

6. D-mannonate hydrolyase, EC 4.2.1.8
   D-Mannonate => 2-Dehydro-3-deoxy-D-gluconate + H2O  (cytosol)
   Genes: Brachyspira_aalborgi_PC2022III__.RAST.CDS.771
   MetaNetX MNXR3617

7. 2-dehydro-3-deoxygluconokinase, EC 2.7.1.178, 2.7.1.45
   2-Dehydro-3-deoxy-D-gluconate + ATP => 2-Dehydro-3-deoxy-D-gluconate 6-phosphate + ADP + H+  (cytosol)
   Genes: Brachyspira_aalborgi_PC2022III__.RAST.CDS.765 or Brachyspira_aalborgi_PC2022III__.RAST.CDS.97

8. Rhamnulokinase, EC 2.7.1.5
   ATP + L-xylulose <=> ADP + H+ + L-Xylulose 1-phosphate  (cytosol)
   Genes: Brachyspira_aalborgi_PC2022III__.RAST.CDS.1130
   MetaNetX MNXR73818

9. xylose isomerase, EC 5.3.1.5
   aldehydo-D-xylose <=> D-xylulose  (cytosol)
   Genes: Brachyspira_aalborgi_PC2022III__.RAST.CDS.1105
   MetaNetX MNXR93714